Pathway: Nitrotoluene degradation - Thiocystis violascens
KEGG pathway tvi00633
Organism: Thiocystis violascens (Prokaryotes > Bacteria > other Gammaproteobacteria > Thiocystis)
Projected from a reference pathway through KEGG orthologs, so not all of it need apply to this organism.
Class: Metabolism > Xenobiotics biodegradation and metabolism

Reactions
Trinitrotoluene => 4-Hydroxylamino-2,6-dinitrotoluene. Trinitrotoluene + 2 NADPH + 2 H+ <=> 4-Hydroxylamino-2,6-dinitrotoluene + 2 NADP+ + H2O (R08014, EC 1.-.-.-). Catalysed by N-ethylmaleimide reductase: Thivi_2274.
2,4-Diamino-6-nitrotoluene <=> 2,4-Diamino-6-hydroxylaminotoluene (R08034, EC 1.12.99.6). Catalysed by hydrogenase large subunit: Thivi_1303, Thivi_2701, Thivi_3759, Thivi_3939; hydrogenase small subunit: Thivi_1306, Thivi_2698, Thivi_3760, Thivi_3936; uptake hydrogenase large subunit: Thivi_3696.
2,4-Diamino-6-hydroxylaminotoluene <=> 2,4,6-Triaminotoluene (R08035, EC 1.8.1.22). Catalysed by dissimilatory sulfite reductase alpha subunit: Thivi_0544; dissimilatory sulfite reductase beta subunit: Thivi_0545; dissimilatory sulfite reductase flavoprotein subunit: Thivi_0552.
Trinitrotoluene => 4-Hydroxylamino-2,6-dinitrotoluene. Trinitrotoluene + 2 NADH + 2 H+ <=> 4-Hydroxylamino-2,6-dinitrotoluene + 2 NAD+ + H2O (R08017, EC 1.-.-.-). Catalysed by N-ethylmaleimide reductase: Thivi_2274.
Trinitrotoluene => 2-Hydroxylamino-4,6-dinitrotoluene. Trinitrotoluene + 2 NADH + 2 H+ <=> 2-Hydroxylamino-4,6-dinitrotoluene + 2 NAD+ + H2O (R08042, EC 1.-.-.-). Catalysed by N-ethylmaleimide reductase: Thivi_2274.
